Polypeptide chain elongation in Aureimonas jatrophae

Class: Protein biosynthesis. Proteins placed by automatic annotation (unreviewed entries).

Other members. Genes: efp (SAMN05192530_10738, A0A1H0K197)
